Cryptococcus neoformans var. grubii H99 (sysyboom/iCNG99): Fatty acid elongation
Organism: Cryptococcus neoformans
42 reactions and 13 genes.

1. (S)-3-Hydroxyhexadecanoyl-CoA:NAD+ oxidoreductase (R04737_c), EC 1.1.1.35, 1.1.1.211
   NAD+ + (S)-3-Hydroxyhexadecanoyl-CoA <=> NADH + H+ + 3-Oxopalmitoyl-CoA  (cytoplasm)
   Genes: CNAG_04553 or CNAG_05378 or CNAG_04308 or CNAG_00861
   Note: homology;annotation

2. myristoyl-CoA:acetylCoA C-myristoyltransferase (R03991_c), EC 2.3.1.16, 2.3.1.155
   CoA + 3-Oxopalmitoyl-CoA => Tetradecanoyl-CoA + Acetyl-CoA  (cytoplasm)
   Genes: CNAG_00490 or CNAG_00524
   Note: homology;annotation

3. butanoyl-CoA:acetyl-CoA C-butanoyltransferase (R01177_c), EC 2.3.1.9, 2.3.1.16
   Butanoyl-CoA + Acetyl-CoA <=> CoA + 3-Oxohexanoyl-CoA  (cytoplasm)
   Genes: CNAG_00490 or CNAG_02918 or CNAG_00524
   Note: homology;annotation

4. (S)-hydroxyhexanoyl-CoA:NAD+ oxidoreductase (R04748_c), EC 1.1.1.35, 1.1.1.211
   NAD+ + (S)-Hydroxyhexanoyl-CoA <=> NADH + H+ + 3-Oxohexanoyl-CoA  (cytoplasm)
   Genes: CNAG_04553 or CNAG_05378 or CNAG_04308 or CNAG_00861
   Note: homology;annotation

5. (S)-3-Hydroxytetradecanoyl-CoA:NAD+ oxidoreductase (R04739_c), EC 1.1.1.35, 1.1.1.211
   NAD+ + (S)-3-Hydroxytetradecanoyl-CoA => NADH + H+ + 3-Oxotetradecanoyl-CoA  (cytoplasm)
   Genes: CNAG_04553 or CNAG_05378 or CNAG_04308 or CNAG_00861
   Note: homology;annotation

6. Lauroyl-CoA:acetyl-CoA C-acyltransferase (R03858_c), EC 2.3.1.16
   CoA + 3-Oxotetradecanoyl-CoA => Lauroyl-CoA + Acetyl-CoA  (cytoplasm)
   Genes: CNAG_00490 or CNAG_00524
   Note: homology;annotation

7. (S)-3-hydroxydodecanoyl-CoA:NAD+ oxidoreductase (R04741_c), EC 1.1.1.35, 1.1.1.211
   NAD+ + (S)-3-Hydroxydodecanoyl-CoA <=> NADH + H+ + 3-Oxododecanoyl-CoA  (cytoplasm)
   Genes: CNAG_04553 or CNAG_05378 or CNAG_04308 or CNAG_00861
   Note: homology;annotation

8. Decanoyl-CoA:acetyl-CoA C-acyltransferase (R04742_c), EC 2.3.1.16
   CoA + 3-Oxododecanoyl-CoA => Decanoyl-CoA + Acetyl-CoA  (cytoplasm)
   Genes: CNAG_00490 or CNAG_00524
   Note: homology;annotation

9. (S)-hydroxydecanoyl-CoA:NAD+ oxidoreductase (R04743_c), EC 1.1.1.35, 1.1.1.211
   NAD+ + (S)-Hydroxydecanoyl-CoA => NADH + H+ + 3-Oxodecanoyl-CoA  (cytoplasm)
   Genes: CNAG_04553 or CNAG_05378 or CNAG_04308 or CNAG_00861
   Note: homology;annotation

10. Octanoyl-CoA:acetyl-CoA C-acyltransferase (R03778_c), EC 2.3.1.16
   CoA + 3-Oxodecanoyl-CoA => Octanoyl-CoA + Acetyl-CoA  (cytoplasm)
   Genes: CNAG_00490 or CNAG_00524
   Note: homology;annotation

11. (S)-hydroxyoctanoyl-CoA:NAD+ oxidoreductase (R04745_c), EC 1.1.1.35, 1.1.1.211
   NAD+ + (S)-3-Hydroxyoctanoyl-CoA => NADH + H+ + 3-Oxooctanoyl-CoA  (cytoplasm)
   Genes: CNAG_04553 or CNAG_05378 or CNAG_04308 or CNAG_00861
   Note: homology;annotation

12. Hexanoyl-CoA:acetyl-CoA C-acyltransferase (R04747_c), EC 2.3.1.16
   CoA + 3-Oxooctanoyl-CoA => Hexanoyl-CoA + Acetyl-CoA  (cytoplasm)
   Genes: CNAG_00490 or CNAG_00524
   Note: homology;annotation

13. (S)-3-hydroxydodecanoyl-CoA:NAD+ oxidoreductase (R04741_m), EC 1.1.1.35, 1.1.1.211
   NAD+ + (S)-3-Hydroxydodecanoyl-CoA <=> NADH + H+ + 3-Oxododecanoyl-CoA  (mitochondria)
   Genes: CNAG_04553 or CNAG_05378 or CNAG_04308 or CNAG_00861
   Note: homology;annotation

14. Decanoyl-CoA:acetyl-CoA C-acyltransferase (R04742_m), EC 2.3.1.16
   CoA + 3-Oxododecanoyl-CoA => Decanoyl-CoA + Acetyl-CoA  (mitochondria)
   Genes: CNAG_00490 or CNAG_00524
   Note: homology;annotation

15. butanoyl-CoA:acetyl-CoA C-butanoyltransferase (R01177_m), EC 2.3.1.9, 2.3.1.16
   Butanoyl-CoA + Acetyl-CoA <=> CoA + 3-Oxohexanoyl-CoA  (mitochondria)
   Genes: CNAG_00490 or CNAG_02918 or CNAG_00524
   Note: homology;annotation

16. (S)-hydroxyhexanoyl-CoA:NAD+ oxidoreductase (R04748_m), EC 1.1.1.35, 1.1.1.211
   NAD+ + (S)-Hydroxyhexanoyl-CoA <=> NADH + H+ + 3-Oxohexanoyl-CoA  (mitochondria)
   Genes: CNAG_04553 or CNAG_05378 or CNAG_04308 or CNAG_00861
   Note: homology;annotation

17. (S)-hydroxyoctanoyl-CoA:NAD+ oxidoreductase (R04745_m), EC 1.1.1.35, 1.1.1.211
   NAD+ + (S)-3-Hydroxyoctanoyl-CoA => NADH + H+ + 3-Oxooctanoyl-CoA  (mitochondria)
   Genes: CNAG_04553 or CNAG_05378 or CNAG_04308 or CNAG_00861
   Note: homology;annotation

18. Hexanoyl-CoA:acetyl-CoA C-acyltransferase (R04747_m), EC 2.3.1.16
   CoA + 3-Oxooctanoyl-CoA => Hexanoyl-CoA + Acetyl-CoA  (mitochondria)
   Genes: CNAG_00490 or CNAG_00524
   Note: homology;annotation

19. (S)-3-Hydroxyhexadecanoyl-CoA:NAD+ oxidoreductase (R04737_n), EC 1.1.1.35, 1.1.1.211
   NAD+ + (S)-3-Hydroxyhexadecanoyl-CoA <=> NADH + H+ + 3-Oxopalmitoyl-CoA  (nucleus)
   Genes: CNAG_04553 or CNAG_05378 or CNAG_04308 or CNAG_00861
   Note: homology;annotation

20. (S)-3-Hydroxytetradecanoyl-CoA:NAD+ oxidoreductase (R04739_n), EC 1.1.1.35, 1.1.1.211
   NAD+ + (S)-3-Hydroxytetradecanoyl-CoA => NADH + H+ + 3-Oxotetradecanoyl-CoA  (nucleus)
   Genes: CNAG_04553 or CNAG_05378 or CNAG_04308 or CNAG_00861
   Note: homology;annotation

21. (S)-3-hydroxydodecanoyl-CoA:NAD+ oxidoreductase (R04741_n), EC 1.1.1.35, 1.1.1.211
   NAD+ + (S)-3-Hydroxydodecanoyl-CoA <=> NADH + H+ + 3-Oxododecanoyl-CoA  (nucleus)
   Genes: CNAG_04553 or CNAG_05378 or CNAG_04308 or CNAG_00861
   Note: homology;annotation

22. (S)-hydroxydecanoyl-CoA:NAD+ oxidoreductase (R04743_n), EC 1.1.1.35, 1.1.1.211
   NAD+ + (S)-Hydroxydecanoyl-CoA => NADH + H+ + 3-Oxodecanoyl-CoA  (nucleus)
   Genes: CNAG_04553 or CNAG_05378 or CNAG_04308 or CNAG_00861
   Note: homology;annotation

23. (S)-hydroxyoctanoyl-CoA:NAD+ oxidoreductase (R04745_n), EC 1.1.1.35, 1.1.1.211
   NAD+ + (S)-3-Hydroxyoctanoyl-CoA => NADH + H+ + 3-Oxooctanoyl-CoA  (nucleus)
   Genes: CNAG_04553 or CNAG_05378 or CNAG_04308 or CNAG_00861
   Note: homology;annotation

24. (S)-hydroxyhexanoyl-CoA:NAD+ oxidoreductase (R04748_n), EC 1.1.1.35, 1.1.1.211
   NAD+ + (S)-Hydroxyhexanoyl-CoA <=> NADH + H+ + 3-Oxohexanoyl-CoA  (nucleus)
   Genes: CNAG_04553 or CNAG_05378 or CNAG_04308 or CNAG_00861
   Note: homology;annotation

25. (3S)-3-hydroxyacyl-CoA hydro-lyase (R02685_m), EC 4.2.1.17, 4.2.1.74
   trans-2,3-Dehydroacyl-CoA + H2O <=> (3S)-3-Hydroxyacyl-CoA  (mitochondria)
   Genes: CNAG_04531
   Note: homology;annotation

26. (S)-3-Hydroxydodecanoyl-CoA hydro-lyase (R04170_m), EC 4.2.1.17, 4.2.1.74
   (S)-3-Hydroxydodecanoyl-CoA <=> H2O + 2-trans-Dodecenoyl-CoA  (mitochondria)
   Genes: CNAG_04531
   Note: homology;annotation

27. (S)-3-Hydroxyhexadecanoyl-CoA hydro-lyase (R04738_m), EC 4.2.1.17, 4.2.1.74
   trans-Hexadec-2-enoyl-CoA + H2O => (S)-3-Hydroxyhexadecanoyl-CoA  (mitochondria)
   Genes: CNAG_04531
   Note: homology;annotation

28. (S)-3-Hydroxyhexadecanoyl-CoA:NAD+ oxidoreductase (R04737_m), EC 1.1.1.35, 1.1.1.211
   NAD+ + (S)-3-Hydroxyhexadecanoyl-CoA <=> NADH + H+ + 3-Oxopalmitoyl-CoA  (mitochondria)
   Genes: CNAG_04553 or CNAG_05378 or CNAG_04308 or CNAG_00861
   Note: homology;annotation

29. myristoyl-CoA:acetylCoA C-myristoyltransferase (R03991_m), EC 2.3.1.16, 2.3.1.155
   CoA + 3-Oxopalmitoyl-CoA => Tetradecanoyl-CoA + Acetyl-CoA  (mitochondria)
   Genes: CNAG_00490 or CNAG_00524
   Note: homology;annotation

30. (S)-3-Hydroxytetradecanoyl-CoA hydro-lyase (R04740_m), EC 4.2.1.17, 4.2.1.74
   trans-Tetradec-2-enoyl-CoA + H2O <=> (S)-3-Hydroxytetradecanoyl-CoA  (mitochondria)
   Genes: CNAG_04531
   Note: homology;annotation

31. (S)-3-Hydroxytetradecanoyl-CoA:NAD+ oxidoreductase (R04739_m), EC 1.1.1.35, 1.1.1.211
   NAD+ + (S)-3-Hydroxytetradecanoyl-CoA => NADH + H+ + 3-Oxotetradecanoyl-CoA  (mitochondria)
   Genes: CNAG_04553 or CNAG_05378 or CNAG_04308 or CNAG_00861
   Note: homology;annotation

32. Lauroyl-CoA:acetyl-CoA C-acyltransferase (R03858_m), EC 2.3.1.16
   CoA + 3-Oxotetradecanoyl-CoA => Lauroyl-CoA + Acetyl-CoA  (mitochondria)
   Genes: CNAG_00490 or CNAG_00524
   Note: homology;annotation

33. (S)-Hydroxydecanoyl-CoA hydro-lyase (R04744_m), EC 4.2.1.17, 4.2.1.74
   trans-Dec-2-enoyl-CoA + H2O => (S)-Hydroxydecanoyl-CoA  (mitochondria)
   Genes: CNAG_04531
   Note: homology;annotation

34. (S)-hydroxydecanoyl-CoA:NAD+ oxidoreductase (R04743_m), EC 1.1.1.35, 1.1.1.211
   NAD+ + (S)-Hydroxydecanoyl-CoA => NADH + H+ + 3-Oxodecanoyl-CoA  (mitochondria)
   Genes: CNAG_04553 or CNAG_05378 or CNAG_04308 or CNAG_00861
   Note: homology;annotation

35. Octanoyl-CoA:acetyl-CoA C-acyltransferase (R03778_m), EC 2.3.1.16
   CoA + 3-Oxodecanoyl-CoA => Octanoyl-CoA + Acetyl-CoA  (mitochondria)
   Genes: CNAG_00490 or CNAG_00524
   Note: homology;annotation

36. (S)-Hydroxyoctanoyl-CoA hydro-lyase (R04746_m), EC 4.2.1.17, 4.2.1.74
   (S)-3-Hydroxyoctanoyl-CoA <=> trans-Oct-2-enoyl-CoA + H2O  (mitochondria)
   Genes: CNAG_04531
   Note: homology;annotation

37. (S)-Hydroxyhexanoyl-CoA hydro-lyase (R04749_m), EC 4.2.1.17, 4.2.1.74
   trans-Hex-2-enoyl-CoA + H2O <=> (S)-Hydroxyhexanoyl-CoA  (mitochondria)
   Genes: CNAG_04531
   Note: homology;annotation

38. Fatty acid synthase C200(combined from R10825,6,7,8) (FAS200), EC 2.3.1.199, 1.1.1.330, 4.2.1.134, 1.3.1.93
   Stearoyl-CoA + 2 NADPH + Malonyl-CoA + 3 H+ => 2 NADP+ + H2O + CoA + CO2 + Eicosanoyl-CoA  (cytoplasm)
   Genes: CNAG_03080 and CNAG_04488 and CNAG_02487 and CNAG_02372
   Note: homology;annotation;merlin

39. Fatty acid synthase C240(combined from R10825,6,7,8) (FAS240), EC 2.3.1.199, 1.1.1.330, 4.2.1.134, 1.3.1.93
   4 NADPH + 2 Malonyl-CoA + 6 H+ + Eicosanoyl-CoA => 4 NADP+ + 2 H2O + 2 CoA + 2 CO2 + Tetracosanoyl-CoA  (cytoplasm)
   Genes: CNAG_03080 and CNAG_04488 and CNAG_02487 and CNAG_02372
   Note: homology;annotation;merlin

40. Fatty acid synthase C260(combined from R10825,6,7,8) (FAS260), EC 2.3.1.199, 1.1.1.330, 4.2.1.134, 1.3.1.93
   2 NADPH + Malonyl-CoA + 3 H+ + Tetracosanoyl-CoA => 2 NADP+ + H2O + CoA + CO2 + C26-CoA  (cytoplasm)
   Genes: CNAG_03080 and CNAG_04488 and CNAG_02487 and CNAG_02372
   Note: homology;annotation;merlin

41. Fatty acid synthase C280(combined from R10825,6,7,8) (FAS280), EC 2.3.1.199, 1.1.1.330, 4.2.1.134, 1.3.1.93
   2 NADPH + Malonyl-CoA + 3 H+ + C26-CoA => 2 NADP+ + H2O + CoA + CO2 + C28-CoA  (cytoplasm)
   Genes: CNAG_03080 and CNAG_04488 and CNAG_02487 and CNAG_02372
   Note: homology;annotation;merlin

42. palmitoyl-CoA hydrolase (R01274_ex), EC 3.1.2.2, 3.1.2.22, 3.1.2.-
   Palmitoyl-CoA + H2O => Hexadecanoic acid + H+ + CoA  (extracellular)
   Genes: CNAG_00098
   Note: homology;annotation